Siroheme biosynthesis in Streptomyces mexicanus

Class: Porphyrin-containing compound metabolism. Proteins placed by automatic annotation (unreviewed entries).

Sub-pathway: sirohydrochlorin from precorrin-2
Step 1 of 1: precorrin-2 dehydrogenase (EC 1.3.1.76). Genes: cobA (H1R13_29265, A0A7X1I5U2)
  precorrin-2 + NAD(+) = sirohydrochlorin + NADH + 2 H(+) [RHEA:15613]
